Organism: Parapedobacter luteus. Proteins placed by automatic annotation (unreviewed entries).

Other members. Genes: SAMN05660226_00853 (A0A1T5AKC0)

Pathway: L-cysteine biosynthesis (amino-acid biosynthesis) in Parapedobacter luteus.
